One CAZy family.
Mechanism: b-elimination
3D Structure Status: ( α / α ) 7 barrel

Activities (name, then the residues and bonds around the reacting bond, then the reactant):
EC 4.2.2.9: exo-unsaturated disaccharide pectate lyase [aDGalpA_UNS 1,4 aDGalpA 1,4 aDGalpA 1,4 aDGalpA
Characterized enzymes:
exo-polygalacturonate lyase (PelW; Dda3937_03361), EC 4.2.2.9 - Dickeya dadantii 3937; GenBank ADM98617.1; UniProt Q05526, Q93KC1

The entry described above is Polysaccharide Lyase family PL2_2.